MapMan bin: RNA processing > organelle machinery > RNA modification > C-to-U RNA editing > PPR-type RNA editing factor activities > RNA editing factor (MEF25)
Species: Tarenaya hassleriana
Database: MapMan bin assignment (PLAZA 5.0)
Identifier: 16.11.3.3.4.30
Parent bin: RNA processing > organelle machinery > RNA modification > C-to-U RNA editing > PPR-type RNA editing factor activities

Genes assigned to this bin (1):
- THA.LOC104808791
